Organism: Staphylococcus carnosus subsp. carnosus TM300. Proteins placed by automatic annotation (unreviewed entries).

Sub-pathway: 2-oxobutanoate from L-threonine
Step 1 of 1: threonine ammonia-lyase (EC 4.3.1.19). Genes: ilvA (Sca_1567, B9DMK0)
  L-threonine = 2-oxobutanoate + NH4(+) [RHEA:22108]

Sub-pathway: L-isoleucine from 2-oxobutanoate
Step 1 of 4: acetolactate synthase (EC 2.2.1.6). Genes: ilvB (Sca_1560, B9DMJ3), ilvH (Sca_1561, B9DMJ4)
  2 pyruvate + H(+) = (2S)-2-acetolactate + CO2 [RHEA:25249]
Step 4 of 4: branched-chain-amino-acid transaminase (EC 2.6.1.42). Genes: ilvE (Sca_0215, B9DKU0)
  L-isoleucine + 2-oxoglutarate = (S)-3-methyl-2-oxopentanoate + L-glutamate [RHEA:24801]
  L-leucine + 2-oxoglutarate = 4-methyl-2-oxopentanoate + L-glutamate [RHEA:18321]
  L-valine + 2-oxoglutarate = 3-methyl-2-oxobutanoate + L-glutamate [RHEA:24813]

Pathway: L-isoleucine biosynthesis (amino-acid biosynthesis) in Staphylococcus carnosus subsp. carnosus TM300.
